Target: SLC44A1
Organism: Homo sapiens
Evidence: text mining, prediction, high-throughput screens or automatic expansion of pathway diagrams; not curated as such by hand
Identifier: Q8WWI5
Protein name: Choline transporter-like protein 1

Text-mined or predicted regulation:
- RUNX1 (Runt-related transcription factor 1) regulates transcription of SLC44A1 [PAZAR, DoRothEA confidence D; PMID 20019798]
- Transcription factors without a cited paper, each regulates transcription of SLC44A1: ATF1, ATF2, BATF, CDX2, CEBPB, CEBPG, FOSL2, FOXA2, FOXJ2, FOXM1, GATA1, GTF2B, HIF1A, HMBOX1, HNF4G, HOXA9, IRF1, IRF4, JUNB, KLF4, KMT2A, MBD1, MEF2C, MEIS1, MYB, MYBL2, NANOG, NCOA2, NFIC, NR1H2, NR3C1, OTX2, PDX1, POU2F2, POU4F2, POU5F1, PROX1, RUNX3, SMAD3, SOX10, SOX13, SOX2, SPI1, SPIB, SRF, TAL1, TBX21, TERF1, TERF2, XBP1, ZNF175, ZNF750 [ReMap, DoRothEA confidence D]; CEBPA, FOXA1, GATA3, HNF4A, MITF [PAZAR, ReMap, DoRothEA confidence B]; CTCF, E2F4, EGR1, ESR1, ETS1, FOS, FOXP1, PRDM14, STAT1, TFAP2C, TP53 [PAZAR, DoRothEA confidence D]; FOXO1, NCOA3, PPARG [ARACNe-GTEx, ReMap, DoRothEA confidence C]; GATA2 [ENCODE-proximal, PAZAR, DoRothEA confidence D]; MAFG [HOCOMOCO, ReMap, DoRothEA confidence C]